Organism: Pseudomonas asplenii. Proteins placed by automatic annotation (unreviewed entries).

Sub-pathway: glycine from L-serine
Step 1 of 1: glycine hydroxymethyltransferase (EC 2.1.2.1). Genes: glyA (PF66_06017, A0A0M9GC07), glyA (PF66_04371, A0A0N0E2R4), glyA (SAMN05216598_0637, A0A1H1PRB7), glyA (SAMN05216598_1994, A0A1H1T9M5)
  (6R)-5,10-methylene-5,6,7,8-tetrahydrofolate + glycine + H2O = (6S)-5,6,7,8-tetrahydrofolate + L-serine [RHEA:15481]

Pathway: glycine biosynthesis (amino-acid biosynthesis) in Pseudomonas asplenii.
